Lipoic acid metabolism - Methanothermobacter thermautotrophicus
KEGG pathway mth00785
Organism: Methanothermobacter thermautotrophicus (Prokaryotes > Archaea > Methanobacteriota > Methanothermobacter)
Genes are placed on KEGG's reference pathway by orthology. The organism may not use every step.
Class: Metabolism > Metabolism of cofactors and vitamins

Reactions:
- Enzyme N6-(dihydrolipoyl)lysine <=> Enzyme N6-(lipoyl)lysine. Enzyme N6-(dihydrolipoyl)lysine + NAD+ <=> Enzyme N6-(lipoyl)lysine + NADH + H+ (R07618, EC 1.8.1.4). Catalysed by dihydrolipoyl dehydrogenase: MTH_1648.
- Dihydrolipoylprotein <=> Lipoylprotein. Dihydrolipoylprotein + NAD+ <=> Lipoylprotein + NADH + H+ (R03815, EC 1.8.1.4). Catalysed by dihydrolipoyl dehydrogenase: MTH_1648.
